MapMan bin: Cell division > meiotic recombination > meiotic crossover > class I interference-sensitive crossover pathway
Species: Solanum lycopersicum
Database: MapMan bin assignment (MapMan store resource 539)
Identifier: 13.3.5.1
Parent bin: Cell division > meiotic recombination > meiotic crossover
Child terms with annotated genes: Cell division > meiotic recombination > meiotic crossover > class I interference-sensitive crossover pathway > DNA helicase (RCK/MER3) (1); Cell division > meiotic recombination > meiotic crossover > class I interference-sensitive crossover pathway > pachytene checkpoint protein (PCH2/CRC1) (1); Cell division > meiotic recombination > meiotic crossover > class I interference-sensitive crossover pathway > PP4 phosphatase complex (5); Cell division > meiotic recombination > meiotic crossover > class I interference-sensitive crossover pathway > MutL-gamma endonuclease heterodimer (2); Cell division > meiotic recombination > meiotic crossover > class I interference-sensitive crossover pathway > MutS-gamma Holliday junction stabilizing heterodimer (2); Cell division > meiotic recombination > meiotic crossover > class I interference-sensitive crossover pathway > transverse filament protein of synaptonemal complex (ZYP1/ZIP1) (1); Cell division > meiotic recombination > meiotic crossover > class I interference-sensitive crossover pathway > SHOC1-PTD heterodimer (2); Cell division > meiotic recombination > meiotic crossover > class I interference-sensitive crossover pathway > accessory E3 ubiquitin ligase (HEI10/ZIP3) (1); Cell division > meiotic recombination > meiotic crossover > class I interference-sensitive crossover pathway > accessory scaffold protein (SPO22/ZIP4) (1); Cell division > meiotic recombination > meiotic crossover > class I interference-sensitive crossover pathway > accessory HEI10-interacting protein (HEIP1) (1); Cell division > meiotic recombination > meiotic crossover > class I interference-sensitive crossover pathway > accessory protein (BVF1) (1)

Cell division > meiotic recombination > meiotic crossover > class I interference-sensitive crossover pathway > DNA helicase (RCK/MER3) (1):
- Solyc02g086580

Cell division > meiotic recombination > meiotic crossover > class I interference-sensitive crossover pathway > pachytene checkpoint protein (PCH2/CRC1) (1):
Solyc12g076350

Cell division > meiotic recombination > meiotic crossover > class I interference-sensitive crossover pathway > PP4 phosphatase complex (5):
LOC101262493 LOC101263042 Solyc12g099320 Solyc01g060080 Solyc01g060090

Cell division > meiotic recombination > meiotic crossover > class I interference-sensitive crossover pathway > MutL-gamma endonuclease heterodimer (2):
- LOC101258812 (DNA mismatch repair protein MLH3)
- MLH1 (MLH1 protein)

Cell division > meiotic recombination > meiotic crossover > class I interference-sensitive crossover pathway > MutS-gamma Holliday junction stabilizing heterodimer (2):
- LOC101263336 (DNA mismatch repair protein MSH4)
- Solyc10g018530

Cell division > meiotic recombination > meiotic crossover > class I interference-sensitive crossover pathway > transverse filament protein of synaptonemal complex (ZYP1/ZIP1) (1):
- Solyc04g074120

Cell division > meiotic recombination > meiotic crossover > class I interference-sensitive crossover pathway > SHOC1-PTD heterodimer (2):
- LOC101260831 (protein PARTING DANCERS homolog)
- LOC101266605 (protein SHORTAGE IN CHIASMATA 1)

Cell division > meiotic recombination > meiotic crossover > class I interference-sensitive crossover pathway > accessory E3 ubiquitin ligase (HEI10/ZIP3) (1):
- LOC101260456 (E3 ubiquitin-protein ligase CCNB1IP1 homolog)

Cell division > meiotic recombination > meiotic crossover > class I interference-sensitive crossover pathway > accessory scaffold protein (SPO22/ZIP4) (1):
LOC101261853

Cell division > meiotic recombination > meiotic crossover > class I interference-sensitive crossover pathway > accessory HEI10-interacting protein (HEIP1) (1):
- Solyc09g005140

Cell division > meiotic recombination > meiotic crossover > class I interference-sensitive crossover pathway > accessory protein (BVF1) (1):
LOC101254834
